A KEGG organism pathway
Organism: Brevundimonas bullata (Prokaryotes > Bacteria > Alphaproteobacteria > Brevundimonas)
The steps and any description are KEGG's general ones. This genome's genes are matched to them by orthology.

## Reactions
  L-Asparaginyl-tRNA(Asn) => L-Aspartyl-tRNA(Asn). L-Asparaginyl-tRNA(Asn) + L-Glutamate + Orthophosphate + ADP <=> L-Aspartyl-tRNA(Asn) + L-Glutamine + ATP + H2O (R04212, EC 6.3.5.6). Catalysed by aspartyl-tRNA(Asn)/glutamyl-tRNA(Gln) amidotransferase subunit A: gatA (U0030_06525); aspartyl-tRNA(Asn)/glutamyl-tRNA(Gln) amidotransferase subunit B: gatB (U0030_06530); aspartyl-tRNA(Asn)/glutamyl-tRNA(Gln) amidotransferase subunit C: gatC (U0030_06520).
  Glutaminyl-tRNA => L-Glutamyl-tRNA(Gln). Glutaminyl-tRNA + L-Glutamate + Orthophosphate + ADP <=> L-Glutamyl-tRNA(Gln) + L-Glutamine + ATP + H2O (R03905, EC 6.3.5.7). Catalysed by aspartyl-tRNA(Asn)/glutamyl-tRNA(Gln) amidotransferase subunit A: gatA; aspartyl-tRNA(Asn)/glutamyl-tRNA(Gln) amidotransferase subunit B: gatB; aspartyl-tRNA(Asn)/glutamyl-tRNA(Gln) amidotransferase subunit C: gatC.
  L-Glutamate => L-Glutamyl-tRNA(Glu). tRNA(Glu) + L-Glutamate + ATP <=> L-Glutamyl-tRNA(Glu) + Diphosphate + AMP (R05578, EC 6.1.1.17). Catalysed by glutamyl-tRNA synthetase: gltX (U0030_06775), gltX (U0030_07160).

## Other genes on the map
  U0030_00155: tRNA-Ala [K14218]
  U0030_00745: tRNA-Ala [K14218]
  U0030_00750: tRNA-Ala [K14218]
  U0030_11040: tRNA-Ala [K14218]
  U0030_15040: tRNA-Ala [K14218]
  U0030_16790: tRNA-Ala [K14218]
  U0030_06560: tRNA-Arg [K14219]
  U0030_11775: tRNA-Arg [K14219]
  U0030_13335: tRNA-Arg [K14219]
  U0030_14825: tRNA-Arg [K14219]
  U0030_14865: tRNA-Arg [K14219]
  U0030_07395: tRNA-Asn [K14220]
  U0030_08345: tRNA-Asp [K14221]
  U0030_08350: tRNA-Asp [K14221]
  U0030_09625: tRNA-Asp [K14221]
  U0030_07385: tRNA-Cys [K14222]
  U0030_06980: tRNA-Gln [K14223]
  U0030_09235: tRNA-Glu [K14224]
  U0030_09240: tRNA-Glu [K14224]
  U0030_04510: tRNA-Gly [K14225]
  U0030_13160: tRNA-Gly [K14225]
  U0030_14220: tRNA-Gly [K14225]
  U0030_04445: tRNA-His [K14226]
  U0030_00150: tRNA-Ile [K14227]
  U0030_11045: tRNA-Ile [K14227]
  U0030_16785: tRNA-Ile [K14227]
  U0030_00665: tRNA-Leu [K14228]
  U0030_02350: tRNA-Leu [K14228]
  U0030_04330: tRNA-Leu [K14228]
  U0030_06870: tRNA-Leu [K14228]
  U0030_13060: tRNA-Leu [K14228]
  U0030_03850: tRNA-Lys [K14229]
  U0030_10120: tRNA-Lys [K14229]
  U0030_00170: tRNA-Met [K14230]
  U0030_11025: tRNA-Met [K14230]
  U0030_11480: tRNA-Ile [K14230]
  U0030_14280: tRNA-Met [K14230]
  U0030_16805: tRNA-Met [K14230]
  U0030_04420: tRNA-Phe [K14231]
  U0030_06250: tRNA-Pro [K14232]
  U0030_06985: tRNA-Pro [K14232]
  U0030_09220: tRNA-Pro [K14232]
  U0030_02265: tRNA-Ser [K14233]
  U0030_04260: tRNA-Ser [K14233]
  U0030_06700: tRNA-Ser [K14233]
  U0030_09165: tRNA-Ser [K14233]
  U0030_04375: tRNA-Thr [K14234]
  U0030_05030: tRNA-Thr [K14234]
  U0030_16055: tRNA-Thr [K14234]
  U0030_04575: tRNA-Trp [K14235]
  U0030_04505: tRNA-Tyr [K14236]
  U0030_06115: tRNA-Val [K14237]
  U0030_09065: tRNA-Val [K14237]
  U0030_12905: tRNA-Val [K14237]

This pathway is Aminoacyl-tRNA biosynthesis - Brevundimonas bullata.
KEGG pathway bbul00970
Class: Genetic Information Processing > Translation
